MapMan bin: Cell cycle organisation > DNA replication > elongation > DNA polymerase delta complex
Species: Triticum dicoccoides
Database: MapMan bin assignment (PLAZA 5.0)
Identifier: 13.2.3.2
Parent bin: Cell cycle organisation > DNA replication > elongation
Child terms with annotated genes: Cell cycle organisation > DNA replication > elongation > DNA polymerase delta complex > component POLD1 (2); Cell cycle organisation > DNA replication > elongation > DNA polymerase delta complex > component POLD2 (2); Cell cycle organisation > DNA replication > elongation > DNA polymerase delta complex > component POLD3 (2); Cell cycle organisation > DNA replication > elongation > DNA polymerase delta complex > component POLD4 (5)

Cell cycle organisation > DNA replication > elongation > DNA polymerase delta complex > component POLD1 (2):
LOC119286491 LOC119295286

Cell cycle organisation > DNA replication > elongation > DNA polymerase delta complex > component POLD2 (2):
TRIDC4BG054140 LOC119303922

Cell cycle organisation > DNA replication > elongation > DNA polymerase delta complex > component POLD3 (2):
TRIDC3AG017540, TRIDC3BG022140

Cell cycle organisation > DNA replication > elongation > DNA polymerase delta complex > component POLD4 (5):
LOC119302497 LOC119311181 TRIDC1AG050320 TRIDC1BG057170 TRIDC2AG067730
